Vesicle trafficking > Golgi-ER retrograde trafficking > vesicle tethering > DSL1 tethering complex > component MAG2
Dioscorea dumetorum, MapMan bin assignment (PLAZA 5.0)

Identifier: 22.2.3.2.1
Parent bin: Vesicle trafficking > Golgi-ER retrograde trafficking > vesicle tethering > DSL1 tethering complex

Genes assigned to this bin (4):
DDU208G0006, DDU059G0420, DDU196G0002, DDU274G0016
